Regulon: Potri.002G110900 targets
Species: Populus trichocarpa
Database: PlantRegMap
Method: promoter scan with the factor's binding motif, no further support

Genes with the motif in their promoter (720):
Potri.002G246500, Potri.002G261300, Potri.002G122200, Potri.015G130100, Potri.009G163100, Potri.003G206500, Potri.002G144800, Potri.016G059100, Potri.010G157800, Potri.002G159700, Potri.009G000900, Potri.005G173000, Potri.011G118800, Potri.T020400, Potri.013G129400, Potri.003G202400, Potri.014G127700, Potri.008G129000, Potri.005G250000, Potri.010G107200, Potri.005G257800, Potri.017G083200, Potri.014G088600, Potri.018G140200, Potri.008G113800,
Potri.001G125600, Potri.010G213900, Potri.001G164900, Potri.001G246900, Potri.017G082200, Potri.018G130100, Potri.001G271700, Potri.005G151800, Potri.018G061200, Potri.006G185000, Potri.015G058300, Potri.019G047900, Potri.010G077000, Potri.015G032600, Potri.001G251700, Potri.T153300, Potri.014G065200, Potri.015G136600, Potri.001G441400, Potri.003G042800, Potri.006G095000, Potri.009G040200, Potri.005G115300, Potri.T090000, Potri.004G105000,
Potri.001G338700, Potri.009G130100, Potri.T099800, Potri.016G068400, Potri.011G162000, Potri.010G191700, Potri.016G097100, Potri.018G130300, Potri.001G140500, Potri.016G139200, Potri.018G030700, Potri.001G140400, Potri.006G116900, Potri.005G225700, Potri.004G185800, Potri.001G143400, Potri.005G153200, Potri.012G012400, Potri.006G090100, Potri.005G003000, Potri.T079800, Potri.006G132200, Potri.005G145000, Potri.008G058100, Potri.003G070600,
Potri.003G072900, Potri.006G257300, Potri.008G150000, Potri.010G138400, Potri.002G141100, Potri.002G172600, Potri.012G100100, Potri.005G115400, Potri.003G140600, Potri.007G090400, Potri.008G030900, Potri.015G033400, Potri.013G152800, Potri.006G015200, Potri.009G056700, Potri.T101800, Potri.010G037000, Potri.003G131200, Potri.002G052200, Potri.004G127100, Potri.019G010400, Potri.004G026400, Potri.012G040100, Potri.014G174000, Potri.018G142100,
Potri.002G119100, Potri.002G082700, Potri.003G051300, Potri.012G071700, Potri.005G204900, Potri.014G183300, Potri.005G107300, Potri.010G251600, Potri.017G050300, Potri.010G032500, Potri.004G140600, Potri.017G059400, Potri.T110200, Potri.015G124700, Potri.006G232900, Potri.018G101200, Potri.001G323200, Potri.012G044400, Potri.007G018000, Potri.019G130400, Potri.016G066200, Potri.002G212300, Potri.014G110000, Potri.012G001300, Potri.009G124500,
Potri.010G081500, Potri.014G100700, Potri.001G431500, Potri.016G084800, Potri.002G011000, Potri.019G046900, Potri.T011000, Potri.012G089700, Potri.001G147100, Potri.001G232100, Potri.015G034800, Potri.005G138200, Potri.005G209400, Potri.005G210000, Potri.016G101100, Potri.002G057700, Potri.002G151000, Potri.003G058400, Potri.003G008400, Potri.005G179100, Potri.003G072400, Potri.006G023600, Potri.001G152300, Potri.011G129800, Potri.001G375800,
Potri.003G076800, Potri.002G053100, Potri.002G046400, Potri.013G134500, Potri.012G073600, Potri.004G142700, Potri.T061500, Potri.001G196200, Potri.001G154200, Potri.012G016900, Potri.007G012500, Potri.016G095300, Potri.001G431400, Potri.004G149900, Potri.009G077200, Potri.T159500, Potri.004G175400, Potri.T057300, Potri.T029900, Potri.007G122700, Potri.005G176400, Potri.019G019400, Potri.001G056200, Potri.004G137800, Potri.008G175800,
Potri.013G043800, Potri.005G162600, Potri.014G120800, Potri.T056900, Potri.015G020500, Potri.001G344100, Potri.T088200, Potri.005G000800, Potri.T157100, Potri.002G014300, Potri.005G161100, Potri.013G043200, Potri.014G115600, Potri.010G178400, Potri.003G200100, Potri.018G049000, Potri.004G163600, Potri.005G143000, Potri.T080300, Potri.001G080400, Potri.013G145100, Potri.002G058000, Potri.006G113300, Potri.001G349400, Potri.014G100800,
Potri.018G003100, Potri.011G013200, Potri.004G169300, Potri.001G350400, Potri.018G064300, Potri.001G158000, Potri.012G081300, Potri.005G185800, Potri.002G066400, Potri.008G207900, Potri.008G121300, Potri.016G077800, Potri.010G057400, Potri.003G029800, Potri.004G087500, Potri.008G023400, Potri.001G371800, Potri.006G249200, Potri.T020600, Potri.019G046700, Potri.001G343600, Potri.015G121100, Potri.005G215800, Potri.015G048600, Potri.001G170100,
Potri.008G090000, Potri.010G205700, Potri.011G119200, Potri.005G118200, Potri.001G221300, Potri.005G124700, Potri.003G161600, Potri.004G127800, Potri.011G134900, Potri.014G025400, Potri.001G309800, Potri.005G050000, Potri.T121900, Potri.001G200600, Potri.011G166700, Potri.018G105900, Potri.T016400, Potri.018G034200, Potri.001G335000, Potri.006G130500, Potri.006G065700, Potri.005G238800, Potri.003G161400, Potri.016G084500, Potri.018G043800,
Potri.004G222200, Potri.006G068200, Potri.003G126100, Potri.010G180200, Potri.011G018700, Potri.010G080600, Potri.015G017600, Potri.014G172200, Potri.011G126600, Potri.014G057300, Potri.010G091000, Potri.009G134900, Potri.006G090600, Potri.006G271400, Potri.011G065300, Potri.019G094400, Potri.002G203500, Potri.019G020900, Potri.T181300, Potri.012G081600, Potri.002G257000, Potri.009G104900, Potri.008G058300, Potri.T006500, Potri.013G040300,
Potri.009G101300, Potri.019G085400, Potri.002G166200, Potri.001G000500, Potri.008G096700, Potri.002G087700, Potri.010G248500, Potri.014G039200, Potri.014G090100, Potri.001G261900, Potri.005G152500, Potri.002G084300, Potri.004G201700, Potri.008G110100, Potri.017G034100, Potri.006G055100, Potri.010G238100, Potri.016G111100, Potri.017G074600, Potri.010G124100, Potri.006G048600, Potri.014G042200, Potri.T050000, Potri.005G019100, Potri.003G095600,
Potri.003G184900, Potri.016G134000, Potri.004G036600, Potri.008G147100, Potri.008G065600, Potri.T145300, Potri.008G188600, Potri.008G008000, Potri.014G083700, Potri.002G172200, Potri.006G035200, Potri.001G250900, Potri.T030100, Potri.010G235900, Potri.005G238200, Potri.T173000, Potri.010G155400, Potri.016G130000, Potri.008G066300, Potri.006G229400, Potri.015G041000, Potri.017G119600, Potri.014G088900, Potri.005G162700, Potri.003G136500,
Potri.001G338600, Potri.012G085200, Potri.002G195000, Potri.010G043600, Potri.010G250900, Potri.011G123900, Potri.001G352700, Potri.018G064800, Potri.005G173100, Potri.009G066100, Potri.013G042200, Potri.015G019300, Potri.011G098200, Potri.002G240400, Potri.003G042900, Potri.003G097700, Potri.008G075700, Potri.001G067600, Potri.003G114600, Potri.006G050100, Potri.T031200, Potri.012G085900, Potri.015G131400, Potri.009G011900, Potri.016G033200,
Potri.T019700, Potri.T132100, Potri.002G151400, Potri.008G158500, Potri.007G062200, Potri.001G185300, Potri.017G112800, Potri.010G036400, Potri.014G073300, Potri.001G368700, Potri.014G190300, Potri.014G072700, Potri.009G033900, Potri.005G128000, Potri.005G160700, Potri.016G100400, Potri.015G017700, Potri.017G149100, Potri.011G032400, Potri.008G036400, Potri.014G040400, Potri.005G117100, Potri.012G129600, Potri.019G081700, Potri.003G042200,
Potri.T081700, Potri.003G221000, Potri.018G032200, Potri.016G011100, Potri.002G059200, Potri.003G073000, Potri.018G060700, Potri.011G085400, Potri.002G053200, Potri.012G006000, Potri.006G110500, Potri.001G131800, Potri.002G101100, Potri.009G031300, Potri.010G043900, Potri.003G063900, Potri.007G017500, Potri.002G017200, Potri.006G233100, Potri.006G175500, Potri.003G064000, Potri.019G106400, Potri.001G042200, Potri.001G372300, Potri.002G104200,
Potri.005G192900, Potri.018G059400, Potri.006G188200, Potri.006G248300, Potri.009G066600, Potri.004G074700, Potri.005G202000, Potri.003G130500, Potri.006G210700, Potri.006G242200, Potri.015G066100, Potri.006G087900, Potri.012G061600, Potri.005G203900, Potri.001G334300, Potri.011G016000, Potri.004G071900, Potri.009G160900, Potri.001G150700, Potri.005G135500, Potri.014G078300, Potri.005G015500, Potri.016G104600, Potri.005G126200, Potri.002G251700,
Potri.019G018400, Potri.008G077500, Potri.007G000900, Potri.014G008100, Potri.T124000, Potri.007G051600, Potri.009G114900, Potri.006G250300, Potri.T125500, Potri.009G024500, Potri.005G156400, Potri.016G086200, Potri.001G091400, Potri.011G009300, Potri.006G234100, Potri.011G021000, Potri.015G043100, Potri.007G022000, Potri.006G242500, Potri.018G053800, Potri.002G222100, Potri.019G002300, Potri.001G137800, Potri.014G162600, Potri.005G259000,
Potri.003G164600, Potri.017G115400, Potri.009G130200, Potri.009G057900, Potri.018G104300, Potri.003G111100, Potri.012G039700, Potri.002G074400, Potri.016G058300, Potri.018G034900, Potri.016G055300, Potri.015G073700, Potri.007G038900, Potri.007G085800, Potri.019G059500, Potri.011G025200, Potri.002G162600, Potri.013G128600, Potri.002G230600, Potri.004G059100, Potri.004G199500, Potri.001G190800, Potri.005G067000, Potri.015G042400, Potri.001G197300,
Potri.008G080800, Potri.001G157300, Potri.014G134800, Potri.009G167300, Potri.013G116800, Potri.018G014800, Potri.019G016800, Potri.009G037300, Potri.009G078600, Potri.007G088400, Potri.004G127000, Potri.002G175000, Potri.007G013500, Potri.019G021200, Potri.001G302000, Potri.011G046400, Potri.009G000300, Potri.002G177300, Potri.005G151300, Potri.009G051100, Potri.011G063800, Potri.001G231500, Potri.001G016700, Potri.009G088600, Potri.013G023200,
Potri.001G392300, Potri.004G074100, Potri.006G260000, Potri.013G010000, Potri.001G378900, Potri.003G125600, Potri.017G119700, Potri.014G012200, Potri.018G058400, Potri.010G175500, Potri.001G067000, Potri.012G123400, Potri.003G078700, Potri.001G156700, Potri.001G255200, Potri.002G199300, Potri.001G353900, Potri.005G138100, Potri.012G081900, Potri.004G158300, Potri.001G400300, Potri.001G238800, Potri.016G016700, Potri.001G436200, Potri.014G031200,
Potri.004G003800, Potri.009G045000, Potri.001G245200, Potri.005G230000, Potri.015G068600, Potri.005G073900, Potri.008G054700, Potri.002G023900, Potri.013G020700, Potri.018G097700, Potri.013G001400, Potri.018G062900, Potri.002G100500, Potri.012G074800, Potri.008G078500, Potri.002G223700, Potri.003G208600, Potri.T167500, Potri.005G151100, Potri.008G185400, Potri.006G193600, Potri.003G124800, Potri.001G011800, Potri.010G048200, Potri.T144900,
Potri.001G203000, Potri.T034000, Potri.015G030800, Potri.010G008600, Potri.010G153400, Potri.001G243800, Potri.003G166400, Potri.006G183700, Potri.001G331100, Potri.005G188600, Potri.011G097100, Potri.001G105200, Potri.001G272700, Potri.001G091000, Potri.010G076800, Potri.002G165800, Potri.005G002300, Potri.T137100, Potri.009G136000, Potri.011G085300, Potri.004G158400, Potri.001G470600, Potri.T098100, Potri.013G003400, Potri.002G141500,
Potri.003G080600, Potri.010G061000, Potri.001G097700, Potri.001G323100, Potri.011G015900, Potri.007G062300, Potri.005G218200, Potri.017G070300, Potri.005G110400, Potri.003G208700, Potri.002G037300, Potri.014G107300, Potri.005G093700, Potri.019G043300, Potri.001G302700, Potri.006G133300, Potri.T120800, Potri.008G047500, Potri.006G203200, Potri.T016700, Potri.005G085400, Potri.001G233800, Potri.002G060200, Potri.017G110700, Potri.013G018100,
Potri.004G213300, Potri.014G196600, Potri.014G179400, Potri.001G265400, Potri.001G309500, Potri.003G138900, Potri.002G045000, Potri.003G125200, Potri.019G086300, Potri.008G129300, Potri.010G064600, Potri.004G020500, Potri.019G047400, Potri.009G167200, Potri.010G032400, Potri.017G061600, Potri.018G085200, Potri.005G063100, Potri.013G006600, Potri.010G147000, Potri.015G078300, Potri.012G109800, Potri.005G115600, Potri.006G238800, Potri.015G126700,
Potri.014G091800, Potri.015G039000, Potri.013G048000, Potri.001G036100, Potri.001G100200, Potri.003G040900, Potri.004G168400, Potri.001G016900, Potri.013G083200, Potri.013G152000, Potri.006G086800, Potri.T125100, Potri.014G125500, Potri.016G109600, Potri.005G052800, Potri.019G053200, Potri.001G278600, Potri.015G069700, Potri.004G179400, Potri.004G050300, Potri.014G035800, Potri.019G043500, Potri.013G147700, Potri.001G306800, Potri.008G022000,
Potri.001G297400, Potri.003G175800, Potri.008G156500, Potri.003G203100, Potri.017G031800, Potri.001G407200, Potri.014G019300, Potri.002G022800, Potri.002G105400, Potri.014G090600, Potri.011G095200, Potri.005G072300, Potri.005G003600, Potri.004G002900, Potri.009G135200, Potri.004G148000, Potri.011G038200, Potri.014G076800, Potri.004G229400, Potri.018G107300, Potri.003G049700, Potri.009G166600, Potri.002G028800, Potri.001G164700, Potri.001G459900,
Potri.010G197400, Potri.001G053700, Potri.006G162200, Potri.008G090600, Potri.003G173100, Potri.001G055300, Potri.001G393900, Potri.012G037900, Potri.004G136200, Potri.007G071100, Potri.004G098500, Potri.010G083200, Potri.017G078200, Potri.002G090900, Potri.006G100500, Potri.013G095600, Potri.010G032200, Potri.001G225200, Potri.002G257100, Potri.006G103400, Potri.002G255000, Potri.015G138200, Potri.010G209600, Potri.014G197100, Potri.015G051700,
Potri.018G039300, Potri.006G202500, Potri.001G310400, Potri.010G122900, Potri.T092800, Potri.001G156100, Potri.004G099200, Potri.012G125200, Potri.004G176000, Potri.015G068500, Potri.005G136000, Potri.002G059300, Potri.002G110600, Potri.014G056400, Potri.014G164200, Potri.017G130800, Potri.007G016800, Potri.006G092700, Potri.016G094700, Potri.001G067100
